# Enzyme classification > EC_2 transferases > EC_2.1 transferase transferring one-carbon group

Organism: Prasinoderma coloniale
Source: MapMan bin assignment (PLAZA 5.0)

Genes assigned to this bin (5):
- PRCOL_00003058
- PRCOL_00003207
- PRCOL_00004084
- PRCOL_00005842
- PRCOL_00006862

Identifier: 50.2.1
Parent bin: Enzyme classification > EC_2 transferases
